A KEGG organism pathway
Organism: Xenia sp. Carnegie-2017 (soft corals) (Eukaryotes > Animals > other Eumetazoa > Cnidarians)
The steps and any description are KEGG's general ones. This genome's genes are matched to them by orthology.
Only part of this genome's gene assignments is listed here.

Genes:
* 124449045: cyclin-dependent kinase 7 [K02202; EC 2.7.11.22, 2.7.11.23]
* 124445709: DNA polymerase epsilon subunit 1 [K02324; EC 2.7.7.7]
* 124451507: DNA polymerase epsilon subunit 2 [K02325; EC 2.7.7.7]
* 124439233: DNA polymerase epsilon subunit 3-like [K02326; EC 2.7.7.7]
* 124455482: DNA polymerase delta subunit 1 [K02327; EC 2.7.7.7]
* 124445455: DNA polymerase delta subunit 2 [K02328]
* 124445891: DNA-directed RNA polymerase II subunit RPB1 [K03006; EC 2.7.7.6]
* 124450931: DNA-directed RNA polymerase II subunit RPB11 [K03008]
* 124444953: DNA-directed RNA polymerase II subunit RPB2 [K03010; EC 2.7.7.6]
* 124436740: DNA-directed RNA polymerase II subunit RPB3 [K03011]
* 124444779: DNA-directed RNA polymerase II subunit RPB4 [K03012]
* 124445405: DNA-directed RNA polymerases I, II, and III subunit RPABC1 [K03013]
* 124436316: DNA-directed RNA polymerases I, II, and III subunit RPABC2 [K03014]
* 124443069: DNA-directed RNA polymerase II subunit RPB7 [K03015]
* 124435413: DNA-directed RNA polymerases I, II, and III subunit RPABC3 [K03016]
* 124441305: DNA-directed RNA polymerase II subunit RPB9 [K03017]
* 124457981: transcription initiation factor TFIIH subunit 1 [K03141]
* 124435545: transcription initiation factor TFIIH subunit 2 [K03142]
* 124434920: transcription initiation factor TFIIH subunit 3 [K03143]
* 124439316: transcription initiation factor TFIIH subunit 4 [K03144]
* 124446342: DNA polymerase delta subunit 3 [K03504]
* 124433776: DNA polymerase delta subunit 4 [K03505]
* 124439949: DNA polymerase epsilon subunit 4 [K03506; EC 2.7.7.7]
* 124445670: E3 ubiquitin-protein ligase RBX1 [K03868; EC 2.3.2.32]
* 124453770: proliferating cell nuclear antigen [K04802]
* 124440930: cyclin H [K06634]
* 124434634: replication factor A1 [K07466]
* 124442597: DNA excision repair protein ERCC-8 [K10570]
* 124446941: cullin 4 [K10609]
* 124446152: DNA damage-binding protein 1 [K10610]
* 124439882: replication factor A3 [K10740]
* 124449552: DNA ligase 1 [K10747; EC 6.5.1.1, 6.5.1.6, 6.5.1.7]
* 124433331: replication factor C subunit 1 [K10754]
* 124445796: replication factor C subunit 4-like [K10755]
* 124434933: replication factor C subunit 5-like isoform X1 [K10756]
* 124445087: replication factor C subunit 3-like [K10756]
* 124434157: xeroderma pigmentosum group C-complementing protein [K10838]
* 124450312: UV excision repair protein RAD23 [K10839]
* 124449622: DNA excision repair protein ERCC-6-like [K10841]
* 124442746: CDK-activating kinase assembly factor MAT1 [K10842]
* 124444036: DNA excision repair protein ERCC-3 [K10843; EC 5.6.2.4]
* 124442405: DNA excision repair protein ERCC-2 [K10844; EC 5.6.2.3]
* 124451061: DNA-repair protein complementing XP-A cells [K10847]
* 124437037: DNA excision repair protein ERCC-4 [K10848; EC 3.1.-.-]
* 124448476: DNA excision repair protein ERCC-1 [K10849]
* 124442259: UV-stimulated scaffold protein A [K23720]

The pathway described above: Nucleotide excision repair - Xenia sp. Carnegie-2017 (soft corals)
KEGG pathway xen03420
Class: Genetic Information Processing > Replication and repair

Nucleotide excision repair (NER) is a mechanism to recognize and repair bulky DNA damage caused by compounds, environmental carcinogens, and exposure to UV-light. In humans hereditary defects in the NER pathway are linked to at least three diseases: xeroderma pigmentosum (XP), Cockayne syndrome (CS), and trichothiodystrophy (TTD). The repair of damaged DNA involves at least 30 polypeptides within two different sub-pathways of NER known as transcription-coupled repair (TCR-NER) and global genome repair (GGR-NER). TCR refers to the expedited repair of lesions located in the actively transcribed strand of genes by RNA polymerase II (RNAP II). In GGR-NER the first step of damage recognition involves XPC-hHR23B complex together with XPE complex (in prokaryotes, uvrAB complex). The following steps of GGR-NER and TCR-NER are similar.
